Central Metabolism in Labrenzia alba CECT 5095
Subsystem of EMBL GEMs Labrenzia alba CECT 5095, a genome-scale metabolic model of Labrenzia alba CECT 5095. It holds 5 reactions and 10 genes.
The model file names no subsystems; reactions are grouped by the subsystem or pathway that their identifiers have in BiGG, VMH, KEGG or MetaCyc, so a group may be only a fragment of its pathway.

1. Glycerol-3-phosphate dehydrogenase (FAD) (G3PD), EC 1.1.99.5
   FAD + Glycerol 3-phosphate -> Dihydroxyacetone phosphate + FADH2  (cytosol)
   Genes: WP_055113760.1 or WP_055391960.1

2. Gamma-hydroxybutyrate dehydrogenase (NADPH) (GHBDHy), EC 1.1.1.-, 1.1.1.
   H+ + NADPH + Succinic semialdehyde <-> Gamma-hydroxybutyrate + NADP+  (cytosol)
   Genes: WP_055112980.1

3. Inositol 2-dehydrogenase (INS2D), EC 1.1.1.18
   Myo-Inositol + NAD+ -> H+ + NADH + 2-Inosose  (cytosol)
   Genes: iolG or WP_055119486.1 or WP_082442859.1

4. 3-oxoacid CoA-transferase (Succinyl-CoA: acetoacetate) (OCOAT1), EC 2.8.3.5
   Acetoacetate + Succinyl-CoA -> Acetoacetyl-CoA + Succinate  (cytosol)
   Genes: ACO6TI_RS11815 or ACO6TI_RS11810 or (ACO6TI_RS11815 and WP_055114129.1) or (ACO6TI_RS11815 and ACO6TI_RS11810) or (WP_055114129.1 and ACO6TI_RS11810)

5. Pyruvate,phosphate dikinase. (PPDK), EC 2.7.9.1
   ATP + Phosphate + Pyruvate -> AMP + H+ + Phosphoenolpyruvate + Diphosphate  (cytosol)
   Genes: WP_055116133.1